Methionine biosynthesis in Nitrospirillum amazonense CBAmc

Genome GCF_000730165.1 (Alphaproteobacteria); 7 of 10 orthologous groups present.

- ThrA, Homoserine dehydrogenase (COG0460; EC 1.1.1.3): Y958_RS14470 (WP_088873999.1, 431 aa)
  (1) L-homoserine + NAD(+) = L-aspartate 4-semialdehyde + NADH + H(+). (2) L-homoserine + NADP(+) = L-aspartate 4-semialdehyde + NADPH + H(+)
- MetC, Cystathionine gamma-synthase (COG0626; EC 2.5.1.48): Y958_RS00155 (WP_088870423.1, 402 aa), Y958_RS05790 (WP_088871250.1, 391 aa), Y958_RS10370 (WP_088871916.1, 397 aa), Y958_RS19275 (WP_186291350.1, 399 aa), Y958_RS23915 (WP_088874453.1, 398 aa)
  O-succinyl-L-homoserine + L-cysteine = L,L-cystathionine + succinate + H(+)
- MET2, Homoserine O-acetyltransferase (COG2021; EC 2.3.1.31): Y958_RS11325 (WP_244909434.1, 375 aa), Y958_RS11950 (WP_088872161.1, 359 aa), Y958_RS20875 (WP_088873790.1, 365 aa)
  L-homoserine + acetyl-CoA = O-acetyl-L-homoserine + CoA
- MET17, O-acetylhomoserine sulfhydrylase (COG2873; EC 2.5.1.49): Y958_RS06345 (WP_088871330.1, 430 aa)
  O-acetyl-L-homoserine + methanethiol = L-methionine + acetate + H(+)
- MetH1, Methionine synthase I (cobalamin-dependent), methyltransferase domain (COG0646; EC 2.1.1.13): Y958_RS32115 (WP_211098528.1, 357 aa)
  (6S)-5-methyl-5,6,7,8-tetrahydrofolate + L-homocysteine = (6S)-5,6,7,8-tetrahydrofolate + L-methionine
- MetH2, Methionine synthase I, cobalamin-binding domain (COG1410; EC 2.1.1.13): Y958_RS04170 (WP_211098527.1, 891 aa)
  (6S)-5-methyl-5,6,7,8-tetrahydrofolate + L-homocysteine = (6S)-5,6,7,8-tetrahydrofolate + L-methionine
- MetK, S-adenosylmethionine synthetase (COG0192; EC 2.5.1.6): Y958_RS00035 (WP_004272320.1, 386 aa)
  L-methionine + ATP + H2O = S-adenosyl-L-methionine + phosphate + diphosphate
Not found in this genome: MetA (COG1897), MetE (COG0620), MetK2 (COG1812)
